Stenotrophomonas sp. pho

Carbohydrate-active enzymes of this genome, by CAZy family (locus or protein name [GenBank protein]).
Taxonomy ID: 2211160
Lineage: cellular organisms; Bacteria; Pseudomonadati; Pseudomonadota; Gammaproteobacteria; Lysobacterales; Lysobacteraceae; Stenotrophomonas; unclassified Stenotrophomonas
Glycoside Hydrolases (GH) in 27 proteins; GlycosylTransferases (GT) in 29 proteins; Carbohydrate Esterases (CE) in 4 proteins; Auxiliary Activitys (AA) in 2 proteins; Carbohydrate-Binding Modules (CBM) in 11 proteins

GH3
  DL544_15295 [QCZ98017.1]
  DL544_10995 [QCZ97364.1]
  DL544_12530 [QCZ97599.1]
GH13
  DL544_05075 [QCZ96421.1]
  DL544_05100 [QCZ96423.1]
GH15
  DL544_16290 [QCZ99130.1]
GH18
  DL544_14510 [QCZ97901.1]
GH19
  DL544_12875 [QCZ97646.1]
GH20
  DL544_17645 [QCZ98409.1]
GH23
  DL544_17560 [QCZ98395.1]
  DL544_07265 [QCZ96783.1]
  DL544_02070 [QCZ95930.1]
GH23+CBM50
  DL544_04315 [QCZ96299.1]
GH31+CBM32+CBM51
  DL544_20005 [QCZ98786.1]
GH73
  DL544_09825 (FlgJ) [QCZ97189.1]
GH92
  DL544_11590 [QCZ97454.1]
GH102
  DL544_00535 [QCZ98979.1]
GH103
  DL544_17755 (MltB) [QCZ98428.1]
  DL544_20965 [QCZ98934.1]
GH109
  DL544_19995 [QCZ99178.1]
GH144
  DL544_13865 [QCZ97802.1]
GH186
  DL544_00205 [QCZ95633.1]
GHnc
  DL544_17750 [QCZ98427.1]
  DL544_04495 (MltG) [QCZ96328.1]
GT1
  DL544_20680 [QCZ98898.1]
GT2
  DL544_18530 [QCZ98563.1]
  DL544_02545 [QCZ96013.1]
  DL544_15755 [QCZ98094.1]
  DL544_20525 [QCZ98870.1]
  DL544_18165 [QCZ98500.1]
  DL544_02495 [QCZ96003.1]
  DL544_20730 [QCZ98904.1]
  DL544_02850 [QCZ96066.1]
  DL544_10870 [QCZ97353.1]
GT2+GTnc
  DL544_15950 [QCZ98132.1]
GT4
  DL544_02500 (fragment) [QCZ96004.1]
  DL544_14660 [QCZ97925.1]
  DL544_17260 [QCZ98349.1]
GT9
  DL544_04355 [QCZ96306.1]
GT19
  DL544_06725 [QCZ96694.1]
GT20
  DL544_16295 (OtsA) [QCZ98192.1]
GT25+GH16
  DL544_10675 [QCZ97319.1]
GT28
  DL544_03115 (MurG) [QCZ96111.1]
GT30
  DL544_17240 [QCZ98345.1]
GT51
  DL544_15945 (MrcB) [QCZ98131.1]
  DL544_15760 [QCZ98095.1]
  DL544_16740 [QCZ98260.1]
GT119
  DL544_03110 (FtsW) [QCZ96110.1]
  DL544_17775 [QCZ98431.1]
GT121
  DL544_17255 [QCZ98348.1]
GTnc
  DL544_10680 [QCZ97320.1]
  DL544_02845 [QCZ99000.1]
CE4+GH153
  DL544_14035 (PgaB) [QCZ97830.1]
CE9
  DL544_17615 (NagA) [QCZ98403.1]
  DL544_20030 [QCZ98790.1]
CE11
  DL544_03145 [QCZ96117.1]
AA10+CBM73
  DL544_20330 [QCZ98840.1]
  DL544_20325 [QCZ98839.1]
CBM12+GH18
  DL544_02770 [QCZ96055.1]
CBM32
  DL544_08935 [QCZ97047.1]
  DL544_13845 [QCZ97798.1]
CBM50
  DL544_07760 [QCZ96865.1]
  DL544_18560 [QCZ98568.1]
  DL544_18995 [QCZ98635.1]